Nucleotide salvage pathway in Haemophilus paraphrohaemolyticus CCUG 3718
Subsystem of AGORA2 Haemophilus paraphrohaemolyticus CCUG 3718, a genome-scale metabolic model of Haemophilus paraphrohaemolyticus CCUG 3718, version 2.01. It holds 4 reactions and 4 genes.
Reactions are grouped by the subsystem they have in other AGORA2 strains.

1. Adenine Phosphoribosyltransferase (ADPT), EC 2.4.2.7, 2.4.2.8
   Adenine + 5-Phospho-alpha-D-ribose 1-diphosphate → AMP + Diphosphate  (cytoplasm)
   Genes: B0184_RS00955

2. Guanine Phosphoribosyltransferase (GUAPRT), EC 2.4.2.22, 2.4.2.7, 2.4.2.8
   Guanine + 5-Phospho-alpha-D-ribose 1-diphosphate → GMP + Diphosphate  (cytoplasm)
   Genes: B0184_RS07225 or B0184_RS05800

3. Hypoxanthine Phosphoribosyltransferase (Hypoxanthine) (HXPRT), EC 2.4.2.8
   Hypoxanthine + 5-Phospho-alpha-D-ribose 1-diphosphate → IMP + Diphosphate  (cytoplasm)
   Genes: B0184_RS07225

4. uracil phosphoribosyltransferase (UPPRT), EC 2.4.2.9
   5-Phospho-alpha-D-ribose 1-diphosphate + uracil → Diphosphate + UMP  (cytoplasm)
   Genes: B0184_RS06870 and unknown gene